# Novobiocin biosynthesis - Erwinia tracheiphila
KEGG pathway etp00401
Organism: Erwinia tracheiphila (Prokaryotes > Bacteria > Enterobacteria > Erwinia)
Derived from the reference map by orthology, which does not show that the pathway is active here.
Only part of this genome's gene assignments is listed here.
Class: Metabolism > Biosynthesis of other secondary metabolites

Reactions:
* L-Tyrosine <=> 3-(4-Hydroxyphenyl)pyruvate. L-Tyrosine + 2-Oxoglutarate <=> 3-(4-Hydroxyphenyl)pyruvate + L-Glutamate (R00734, EC 2.6.1.1, 2.6.1.57, 2.6.1.9). Catalysed by aspartate aminotransferase: LU633_15545; histidinol-phosphate aminotransferase: hisC (LU633_16460); aromatic-amino-acid transaminase: LU633_01855.
* Prephenate => 3-(4-Hydroxyphenyl)pyruvate. Prephenate + NAD+ <=> 3-(4-Hydroxyphenyl)pyruvate + CO2 + NADH + H+ (R01728, EC 1.3.1.12). Catalysed by chorismate mutase / prephenate dehydrogenase: tyrA (LU633_09395).
